Organism: Populus trichocarpa
Source: MapMan bin assignment (PLAZA 5.0)

Genes assigned to this bin (1):
- LOC7460215 (ubiquitin carboxyl-terminal hydrolase 24)

MapMan bin: Protein homeostasis > ubiquitin-proteasome system > ubiquitin-fold protein deconjugation > ubiquitin deconjugation > UBP deubiquitinase activities > deubiquitinase (UBP24)
Identifier: 19.2.3.1.1.9
Parent bin: Protein homeostasis > ubiquitin-proteasome system > ubiquitin-fold protein deconjugation > ubiquitin deconjugation > UBP deubiquitinase activities
